Transport, extracellular in Nesterenkonia jeotgali CD08 7
Subsystem of EMBL GEMs Nesterenkonia jeotgali CD08 7, a genome-scale metabolic model of Nesterenkonia jeotgali CD08 7. It holds 30 reactions and 24 genes.
The model file names no subsystems; reactions are grouped by the subsystem or pathway that their identifiers have in BiGG, VMH, KEGG or MetaCyc, so a group may be only a fragment of its pathway.

- Acetoacetate [extracellular space] + H+ [extracellular space] <-> Acetoacetate [cytosol] + H+ [cytosol]. Acetoacetate transport via proton symport, encoded by WP_058888891.1.
- Acetaldehyde [extracellular space] <-> Acetaldehyde [cytosol]. Acetaldehyde reversible transport, spontaneous (no gene).
- L-Alanine [extracellular space] + H+ [extracellular space] <-> L-Alanine [cytosol] + H+ [cytosol]. L alanine reversible transport via proton symport, encoded by WP_058887717.1 or WP_083504587.1.
- L-Alanine [extracellular space] + Sodium [extracellular space] -> L-Alanine [cytosol] + Sodium [cytosol]. Alanine-Sodium symporter, encoded by WP_058887717.1.
- L-Arginine [extracellular space] <-> L-Arginine [cytosol]. ARGtiDF, encoded by WP_058887299.1.
- Butyrate (n-C4:0) [extracellular space] + H+ [extracellular space] <-> Butyrate (n-C4:0) [cytosol] + H+ [cytosol]. Butyrate transport via proton symport, reversible, encoded by WP_058888891.1.
- Benzoate [extracellular space] <-> Benzoate [cytosol]. Benzoate transport (diffusion), spontaneous (no gene).
- Choline [extracellular space] + H+ [extracellular space] <-> Choline [cytosol] + H+ [cytosol]. Choline transport via proton symport, encoded by WP_058887219.1.
- CO2 [extracellular space] <-> CO2 [cytosol]. CO2 transporter via diffusion, spontaneous (no gene).
- Ethanolamine [extracellular space] <-> Ethanolamine [cytosol]. Ethanolamine transport via diffusion  extracellular, no gene assigned.
- Glycerol [cytosol] <-> Glycerol [extracellular space]. Glycerol transport via channel, encoded by WP_058888301.1.
- Glycine [extracellular space] + H+ [extracellular space] <-> Glycine [cytosol] + H+ [cytosol]. Glycine reversible transport via proton symport, encoded by WP_058887717.1.
- Reduced glutathione [extracellular space] -> Reduced glutathione [cytosol]. Glutathione transport, no gene assigned.
- Guanine [extracellular space] + H+ [extracellular space] -> Guanine [cytosol] + H+ [cytosol]. Guanine reversible transport via proton symport, encoded by WP_058889302.1.
- H2O [extracellular space] <-> H2O [cytosol]. H2O transport via diffusion, spontaneous (no gene).
- Hydrogen sulfide [extracellular space] <-> Hydrogen sulfide [cytosol]. H2St, spontaneous (no gene).
- H+ [extracellular space] + Hypoxanthine [extracellular space] -> H+ [cytosol] + Hypoxanthine [cytosol]. Hypoxanthine reversible transport via proton symport, encoded by WP_058889302.1.
- H+ [extracellular space] + L-Idonate [extracellular space] <-> H+ [cytosol] + L-Idonate [cytosol]. L-idonate transport via proton symport, reversible (EC 3.6.3), encoded by WP_058889157.1.
- H+ [extracellular space] + Potassium [extracellular space] -> H+ [cytosol] + Potassium [cytosol]. Potassium reversible transport  via proton symport, encoded by WP_058889609.1.
- L-Lysine [extracellular space] <-> L-Lysine [cytosol]. LYStiDF, encoded by WP_058887299.1.
- Sodium [cytosol] + H+ [extracellular space] -> H+ [cytosol] + Sodium [extracellular space]. Sodium proton antiporter  HNA is 11, encoded by WP_058888109.1 or WP_058888199.1 or WP_058888418.1 or WP_058889516.1 or WP_083504693.1 or WP_083504694.1 or WP_083504787.1.
- Ammonium [extracellular space] <-> Ammonium [cytosol]. Ammonia reversible transport, encoded by WP_058889060.1 (can also be spontaneous).
- O2 [extracellular space] <-> O2 [cytosol]. O2 transport  diffusion, spontaneous (no gene).
- H+ [extracellular space] + Phosphate [extracellular space] <-> H+ [cytosol] + Phosphate [cytosol]. Phosphate reversible transport via symport, encoded by WP_058887225.1 or WP_058888023.1 or WP_083504552.1.
- H+ [extracellular space] + (R)-Pantothenate [extracellular space] <-> H+ [cytosol] + (R)-Pantothenate [cytosol]. Pantothenate reversible transport via proton symport, encoded by WP_058888508.1.
- H+ [extracellular space] + Putrescine [extracellular space] -> H+ [cytosol] + Putrescine [cytosol]. Putrescine transport in via proton symport, reversible, no gene assigned.
- Ornithine [cytosol] + Putrescine [extracellular space] <-> Putrescine [cytosol] + Ornithine [extracellular space]. Putrescine/ornithine antiporter, encoded by WP_058889629.1.
- Ornithine [extracellular space] <-> Ornithine [cytosol]. Ornithine transport via diffusion, encoded by WP_058887299.1.
- Spermidine [cytosol] + H+ [extracellular space] -> H+ [cytosol] + Spermidine [extracellular space]. Spermidine transport out via proton antiport, encoded by WP_058887447.1.
- Urea [extracellular space] <-> Urea [cytosol]. Urea transport via facilitate diffusion, encoded by WP_058888435.1.

Genes: WP_058888891.1, WP_058887717.1, WP_083504587.1, WP_058887299.1, WP_058887219.1, WP_058888301.1, WP_058889302.1, WP_058889157.1, WP_058889609.1, WP_058888109.1, WP_058888199.1, WP_058888418.1, WP_058889516.1, WP_083504693.1, WP_083504694.1, WP_083504787.1, WP_058889060.1, WP_058887225.1, WP_058888023.1, WP_083504552.1, WP_058888508.1, WP_058889629.1, WP_058887447.1, WP_058888435.1